Organism: Pedobacter nyackensis. Proteins placed by automatic annotation (unreviewed entries).

Member: 3-deoxy-8-phosphooctulonate synthase (EC 2.5.1.55). Genes: SAMN04488101_106224 (A0A1W2DCX2)
  D-arabinose 5-phosphate + phosphoenolpyruvate + H2O = 3-deoxy-alpha-D-manno-2-octulosonate-8-phosphate + phosphate [RHEA:14053]

Pathway: lipopolysaccharide biosynthesis (bacterial outer membrane biogenesis) in Pedobacter nyackensis.
